# MC4R
Organism: Canis lupus familiaris

Ligands in cell-cell communication lists:
AGRP: listed by ConnectomeDB2025; inferred from the human pair; PMID 10318826, 11747427, 12815165, 9299416, 9311920, 9893984
ASIP (Agouti-signaling protein): listed by ConnectomeDB2025; inferred from the human pair; PMID 9058374
LCN2: listed by ConnectomeDB2025; inferred from the human pair; PMID 28273060
POMC: listed by ConnectomeDB2025; inferred from the human pair; PMID 10493100, 11101306, 12165561, 8884876